EMBL GEMs Rhodococcus maanshanensis NBRC 100610: Threonine and Lysine Metabolism
Organism: Rhodococcus maanshanensis NBRC 100610
12 reactions and 15 genes.
The model file names no subsystems; reactions are grouped by the subsystem or pathway that their identifiers have in BiGG, VMH, KEGG or MetaCyc, so a group may be only a fragment of its pathway.

1. Aspartate kinase, EC 2.7.2.4
   L-Aspartate + ATP <=> 4-Phospho-L-aspartate + ADP  (cytosol)
   Genes: WP_027500313.1

2. Aspartate-semialdehyde dehydrogenase, EC 1.2.1.11
   L-Aspartate 4-semialdehyde + NADP+ + Phosphate <=> 4-Phospho-L-aspartate + H+ + NADPH  (cytosol)
   Genes: WP_027500314.1

3. Homoserine dehydrogenase (NADPH), EC 1.1.1.3
   L-Homoserine + NADP+ <=> L-Aspartate 4-semialdehyde + H+ + NADPH  (cytosol)
   Genes: WP_072753549.1

4. Dihydrodipicolinate synthase
   L-Aspartate 4-semialdehyde + Pyruvate => 2,3-Dihydrodipicolinate + H+ + 2 H2O  (cytosol)
   Genes: WP_072753851.1

5. Dihydrodipicolinate reductase (NADPH), EC 1.3.1.26
   2,3-Dihydrodipicolinate + H+ + NADPH => NADP+ + 2,3,4,5-Tetrahydrodipicolinate  (cytosol)
   Genes: WP_072753118.1 or WP_072753857.1

6. Tetrahydrodipicolinate succinylase, EC 2.3.1.117
   H2O + Succinyl-CoA + 2,3,4,5-Tetrahydrodipicolinate => CoA + N-Succinyl-2-L-amino-6-oxoheptanedioate  (cytosol)
   Genes: WP_072749615.1

7. Succinyldiaminopimelate transaminase, EC 2.6.1.17
   2-Oxoglutarate + N-Succinyl-LL-2,6-diaminoheptanedioate <=> L-Glutamate + N-Succinyl-2-L-amino-6-oxoheptanedioate  (cytosol)
   Genes: WP_072751547.1 or WP_083576444.1

8. Homoserine kinase, EC 2.7.1.39
   ATP + L-Homoserine => ADP + H+ + O-Phospho-L-homoserine  (cytosol)
   Genes: WP_072753569.1

9. Threonine synthase, EC 4.2.3.1
   H2O + O-Phospho-L-homoserine => Phosphate + L-Threonine  (cytosol)
   Genes: WP_072753550.1

10. Succinyl-diaminopimelate desuccinylase, EC 3.5.1.18
   H2O + N-Succinyl-LL-2,6-diaminoheptanedioate => LL-2,6-Diaminoheptanedioate + Succinate  (cytosol)
   Genes: WP_072749618.1 or WP_072751512.1

11. Diaminopimelate epimerase, EC 5.1.1.7
   LL-2,6-Diaminoheptanedioate <=> Meso-2,6-Diaminoheptanedioate  (cytosol)
   Genes: WP_072753344.1

12. Diaminopimelate decarboxylase, EC 4.1.1.20
   Meso-2,6-Diaminoheptanedioate + H+ => CO2 + L-Lysine  (cytosol)
   Genes: WP_072753548.1